Erythritol degradation in Alterirhizorhabdus solaris

Class: Carbohydrate metabolism. Proteins placed by automatic annotation (unreviewed entries).

Member: L-erythrulose-1-phosphate isomerase (EC 5.3.1.33). Genes: tpiA (FOY91_18625, A0A558QU41)
  L-erythrulose 1-phosphate = D-erythrulose 4-phosphate [RHEA:49588]
